Proline degradation in Candidate division WOR-3 bacterium

Genome GCA_020341755.1 (Other_Bacteria); 1 of 2 orthologous groups present.

- AdhE, Succinate-semialdehyde dehydrogenase (COG1012; EC 1.2.1.16): JSW02_00725 (UCC12088.1, 495 aa), JSW02_02470 (UCC12420.1, 469 aa), JSW02_04570 (UCC12803.1, 480 aa), JSW02_07660 (UCC11223.1, 480 aa), JSW02_08335 (UCC11349.1, 548 aa)
Not found in this genome: PutA (COG0506)
